Pathway: O-Antigen nucleotide sugar biosynthesis - Saccharolobus islandicus REY15A
KEGG pathway sir00541
Organism: Saccharolobus islandicus REY15A (Prokaryotes > Archaea > Thermoproteota > Saccharolobus)
Projected from a reference pathway through KEGG orthologs, so not all of it need apply to this organism.
Class: Metabolism > Glycan biosynthesis and metabolism

dTDP-L-Rha biosynthesis, Glc-1P => dTDP-L-Rha (module M00793, complete in this genome)
1) D-Glucose 1-phosphate => dTDP-glucose. dTTP + D-Glucose 1-phosphate <=> Diphosphate + dTDP-glucose (R02328, EC 2.7.7.24). Catalysed by glucose-1-phosphate thymidylyltransferase: SiRe_0841, SiRe_1620; UDP-N-acetylglucosamine diphosphorylase / glucose-1-phosphate thymidylyltransferase / UDP-N-acetylgalactosamine diphosphorylase / glucosamine-1-phosphate N-acetyltransferase / galactosamine-1-phosphate N-acetyltransferase: SiRe_1265.
2) dTDP-glucose => dTDP-4-oxo-6-deoxy-D-glucose. dTDP-glucose <=> dTDP-4-oxo-6-deoxy-D-glucose + H2O (R06513, EC 4.2.1.46). Catalysed by dTDP-glucose 4,6-dehydratase: SiRe_0840.
3) dTDP-4-oxo-6-deoxy-D-glucose <=> dTDP-4-dehydro-beta-L-rhamnose (R06514, EC 5.1.3.13). Catalysed by dTDP-4-dehydrorhamnose 3,5-epimerase: SiRe_0746, SiRe_0843.
4) dTDP-4-dehydro-beta-L-rhamnose => dTDP-L-rhamnose. dTDP-L-rhamnose + NADP+ <=> dTDP-4-dehydro-beta-L-rhamnose + NADPH + H+ (R02777, EC 1.1.1.133). Catalysed by dTDP-4-dehydrorhamnose reductase: SiRe_0842, SiRe_2671.

Further reactions
  UDP-N-acetyl-2-amino-2-deoxy-D-glucuronate => UDP-2-acetamido-2-deoxy-alpha-D-ribo-hex-3-uluronate. UDP-N-acetyl-2-amino-2-deoxy-D-glucuronate + NAD+ <=> UDP-2-acetamido-2-deoxy-alpha-D-ribo-hex-3-uluronate + NADH + H+ (R10140, EC 1.1.1.335). Catalysed by UDP-N-acetyl-2-amino-2-deoxyglucuronate dehydrogenase: SiRe_2194.
  D-Mannose 1-phosphate <=> GDP-mannose. GTP + D-Mannose 1-phosphate <=> Diphosphate + GDP-mannose (R00885, EC 2.7.7.13). Catalysed by mannose-1-phosphate guanylyltransferase: SiRe_1680.
  N-Acetyl-alpha-D-glucosamine 1-phosphate => UDP-N-acetyl-alpha-D-glucosamine. UTP + N-Acetyl-alpha-D-glucosamine 1-phosphate <=> Diphosphate + UDP-N-acetyl-alpha-D-glucosamine (R00416, EC 2.7.7.23). Catalysed by UDP-N-acetylglucosamine diphosphorylase / glucose-1-phosphate thymidylyltransferase / UDP-N-acetylgalactosamine diphosphorylase / glucosamine-1-phosphate N-acetyltransferase / galactosamine-1-phosphate N-acetyltransferase: SiRe_1265.

Compounds on the reference map, across all species
UDP-glucose; UDP-N-acetyl-alpha-D-glucosamine; GDP-mannose; D-Glucose 1-phosphate; CMP-N-acetylneuraminate; UDP-glucuronate; D-Ribulose 5-phosphate; UDP-N-acetyl-D-galactosamine; N-Acetylneuraminate; D-Mannose 6-phosphate; GDP-L-fucose; CDP-glucose; D-Mannose 1-phosphate; N-Acetyl-D-mannosamine; dTDP-4-dehydro-beta-L-rhamnose; dTDP-glucose; Ferricytochrome b5; Ferrocytochrome b5; D-Arabinose 5-phosphate; UDP-N-acetyl-D-mannosamine; 3-Deoxy-D-manno-octulosonate; CDP-4-dehydro-6-deoxy-D-glucose; GDP-4-dehydro-6-deoxy-D-mannose; CDP-abequose; UDP-L-rhamnose; UDP-L-iduronate; GDP-6-deoxy-D-talose; GDP-6-deoxy-D-mannose; dTDP-6-deoxy-beta-L-talose; dTDP-L-rhamnose; N-Glycoloyl-neuraminate; CDP-3,6-dideoxy-D-glucose; CDP-3,6-dideoxy-D-mannose; CMP-N-glycoloylneuraminate; UDP-4-dehydro-6-deoxy-D-glucose; CMP-3-deoxy-D-manno-octulosonate; N-Acetyl-D-mannosamine 6-phosphate; dTDP-4-amino-4,6-dideoxy-D-glucose; CDP-4-dehydro-3,6-dideoxy-D-glucose; dTDP-4-amino-4,6-dideoxy-D-galactose; 3-Deoxy-D-manno-octulosonate 8-phosphate; N-Acetyl-alpha-D-glucosamine 1-phosphate; UDP-N-acetyl-2-amino-2-deoxy-D-glucuronate; UDP-2-acetamido-4-dehydro-2,6-dideoxyglucose; UDP-2-acetamido-4-amino-2,4,6-trideoxy-alpha-D-glucose; Sedoheptulose 7-phosphate; dTDP-4-acetamido-4,6-dideoxy-D-glucose; UDP-N-acetyl-D-mannosaminouronate; N-Acetylneuraminate 9-phosphate; ADP-D-glycero-beta-D-manno-heptose; ADP-L-glycero-beta-D-manno-heptose; dTDP-D-fucose; D-glycero-beta-D-manno-Heptose 7-phosphate; D-glycero-beta-D-manno-Heptose 1-phosphate; D-glycero-beta-D-manno-Heptose 1,7-bisphosphate; dTDP-4-oxo-6-deoxy-D-glucose; dTDP-3-oxo-6-deoxy-D-glucose; dTDP-3-amino-3,6-dideoxy-D-glucose; UDP-N-acetyl-D-galactosaminuronic acid; UDP-L-Ara4N; UDP-L-Ara4FN; UDP-L-Ara4O; Undecaprenyl phosphate alpha-L-Ara4FN; Undecaprenyl phosphate alpha-L-Ara4N; CDP-4-dehydro-3,6-dideoxy-D-glucose epimer; CDP-ascarylose; UDP-4-keto-rhamnose; UDP-2,3-diacetamido-2,3-dideoxy-alpha-D-glucuronate; UDP-2,3-diacetamido-2,3-dideoxy-alpha-D-mannuronate; UDP-2-acetamido-2,6-dideoxy-beta-L-arabino-hexos-4-ulose; D-glycero-alpha-D-manno-Heptose 7-phosphate; D-glycero-alpha-D-manno-Heptose 1,7-bisphosphate; D-glycero-alpha-D-manno-Heptose 1-phosphate; GDP-D-glycero-alpha-D-manno-heptose; dTDP-3-amino-3,6-dideoxy-alpha-D-galactopyranose; dTDP-3-dehydro-6-deoxy-alpha-D-galactopyranose; UDP-4-amino-4,6-dideoxy-N-acetyl-beta-L-altrosamine; UDP-2,4-bis(acetamido)-2,4,6-trideoxy-beta-L-altropyranose; 2,4-Bis(acetamido)-2,4,6-trideoxy-beta-L-altropyranose; Pseudaminic acid; CMP-pseudaminic acid; dTDP-3-acetamido-3,6-dideoxy-alpha-D-galactopyranose; UDP-N,N'-diacetylbacillosamine; UDP-2-acetamido-3-amino-2,3-dideoxy-alpha-D-glucuronate; UDP-2-acetamido-2-deoxy-alpha-D-ribo-hex-3-uluronate; dTDP-4-acetamido-4,6-dideoxy-alpha-D-galactose; N,N'-Diacetyllegionaminate; CMP-N,N'-diacetyllegionaminate; 2,4-Diacetamido-2,4,6-trideoxy-D-mannopyranose; GDP-4-dehydro-3,6-dideoxy-alpha-D-mannose; GDP-beta-L-colitose; GDP-4-amino-4,6-dideoxy-alpha-D-mannose; GDP-4-acetamido-4,6-dideoxy-alpha-D-mannose; dTDP-alpha-D-fucofuranose; UDP-2-acetamido-2,6-dideoxy-beta-L-talose; UDP-2-acetamido-2,6-dideoxy-beta-L-lyxo-4-hexulose; UDP-N-acetyl-beta-L-fucosamine; 3-Deoxy-D-glycero-D-galacto-non-2-ulopyranosonate; 3-Deoxy-D-glycero-D-galacto-non-2-ulopyranosonate 9-phosphate; CMP-3-deoxy-D-glycero-D-galacto-non-2-ulopyranosonate; UDP-2-acetamido-2-deoxy-alpha-D-galacturonamide; UDP-2,3-dideoxy-2-acetamido-3-acetamidino-alpha-D-mannuronic acid; UDP-2-acetamido-4-(D-alanylamino)-2,4,6-trideoxy-alpha-D-glucopyranose; UDP-2-acetamido-4-(D-alanylamino)-2,4,6-trideoxy-alpha-D-mannopyranose; 2-Acetamido-4-(D-alanylamino)-2,4,6-trideoxy-D-mannopyranose; 5-N-Acetyl-7-N-(D-alanyl)-legionaminic acid; CMP-5-N-acetyl-7-N-(D-alanyl)-legionaminic acid; UDP-2,4-diacetamido-2,4,6-trideoxy-beta-L-idose; UDP-2,4-diacetamido-2,4,6-trideoxy-beta-L-gulose; 2,4-Diacetamido-2,4,6-trideoxy-beta-L-gulose; 5,7-Diacetamido-3,5,7,9-tetradeoxy-L-glycero-D-galacto-non-2-ulosonic acid; CMP-5,7-diacetamido-3,5,7,9-tetradeoxy-L-glycero-D-galacto-non-2-ulosonic acid; dTDP-3-acetamido-3,6-dideoxy-alpha-D-glucose; UDP-2-acetamido-2,6-dideoxy-alpha-D-galactose; UDP-2-acetamido-2,6-dideoxy-alpha-D-glucose; UDP-2,6-dideoxy-2-acetamidino-beta-L-galactose; UDP-4-amino-4,6-dideoxy-N-acetyl-beta-L-idosamine; GDP-N-formyl-alpha-D-perosamine; UDP-2-acetamido-4-amino-2,4,6-trideoxy-D-galactose; UDP-2-acetamido-2-deoxy-L-altruronic acid; UDP-N-acetyl-alpha-D-xylosamine; UDP-yelosamine

Modules complete in this genome
  dTDP-L-Rha biosynthesis, Glc-1P => dTDP-L-Rha (M00793)

Related pathways
  Pentose phosphate pathway; Fructose and mannose metabolism; Amino sugar and nucleotide sugar metabolism
